Pathway: Styrene degradation - Serratia liquefaciens
KEGG pathway slq00643
Organism: Serratia liquefaciens (Prokaryotes > Bacteria > Enterobacteria > Serratia)
Projected from a reference pathway through KEGG orthologs, so not all of it need apply to this organism.
Only part of this genome's gene assignments is listed here.
Class: Metabolism > Xenobiotics biodegradation and metabolism

Reactions:
  Acrylamide => Acrylic acid. Acrylic acid + Ammonia <=> Acrylamide + H2O (R05551, EC 3.5.1.4). Catalysed by amidase: M495_23700.
  Phenylacetaldehyde => Phenylacetic acid. Phenylacetaldehyde + NAD+ + H2O <=> Phenylacetic acid + NADH + H+ (R02536, EC 1.2.1.39). Catalysed by phenylacetaldehyde dehydrogenase: M495_04185, M495_12055.
  2-Phenylacetamide => Phenylacetic acid. 2-Phenylacetamide + H2O <=> Phenylacetic acid + Ammonia (R02540, EC 3.5.1.4). Catalysed by amidase: M495_23700.
